Pathway: Inositol phosphate metabolism - Dolichospermum flos-aquae
KEGG pathway dfs00562
Organism: Dolichospermum flos-aquae (Prokaryotes > Bacteria > Cyanobacteriota > Dolichospermum)
Derived from the reference map by orthology, which does not show that the pathway is active here.
Class: Metabolism > Carbohydrate metabolism

## Reactions
* 1D-myo-Inositol 3-phosphate => myo-Inositol. 1D-myo-Inositol 3-phosphate + H2O <=> myo-Inositol + Orthophosphate (R01187, EC 3.1.3.25). Catalysed by myo-inositol-1(or 4)-monophosphatase: HGD76_00555, HGD76_21820.
* Inositol 1-phosphate => myo-Inositol. Inositol 1-phosphate + H2O <=> myo-Inositol + Orthophosphate (R01185, EC 3.1.3.25). Catalysed by myo-inositol-1(or 4)-monophosphatase: HGD76_00555, HGD76_21820.
* Glycerone phosphate => D-Glyceraldehyde 3-phosphate. D-Glyceraldehyde 3-phosphate <=> Glycerone phosphate (R01015, EC 5.3.1.1). Catalysed by triosephosphate isomerase (TIM): HGD76_20805.
* myo-Inositol 4-phosphate => myo-Inositol. myo-Inositol 4-phosphate + H2O <=> myo-Inositol + Orthophosphate (R01186, EC 3.1.3.25). Catalysed by myo-inositol-1(or 4)-monophosphatase: HGD76_00555, HGD76_21820.
